A KEGG organism pathway
Organism: Xiphophorus couchianus (Monterrey platyfish) (Eukaryotes > Animals > Fishes > other Teleostei)
Derived from the reference map by orthology, which does not show that the pathway is active here.

## Genes
  fut8b (114158747): alpha-(1,6)-fucosyltransferase isoform X1 [K00717; EC 2.4.1.68]
  114136451: beta-1,4-galactosyltransferase 2-like [K07966; EC 2.4.1.22, 2.4.1.90, 2.4.1.38, 2.4.1.-]
  114136452: beta-1,4-galactosyltransferase 2-like isoform X1 [K07966; EC 2.4.1.22, 2.4.1.90, 2.4.1.38, 2.4.1.-]
  114136454: beta-1,4-galactosyltransferase 2-like [K07966; EC 2.4.1.22, 2.4.1.90, 2.4.1.38, 2.4.1.-]
  114136457: beta-1,4-galactosyltransferase 2-like [K07966; EC 2.4.1.22, 2.4.1.90, 2.4.1.38, 2.4.1.-]
  114136458: beta-1,4-galactosyltransferase 2-like [K07966; EC 2.4.1.22, 2.4.1.90, 2.4.1.38, 2.4.1.-]
  114137012: beta-1,4-galactosyltransferase 1-like [K07966; EC 2.4.1.22, 2.4.1.90, 2.4.1.38, 2.4.1.-]
  b4galt1l (114139607): beta-1,4-galactosyltransferase 1 [K07966; EC 2.4.1.22, 2.4.1.90, 2.4.1.38, 2.4.1.-]
  b4galt2 (114146508): beta-1,4-galactosyltransferase 2 isoform X1 [K07967; EC 2.4.1.22, 2.4.1.90, 2.4.1.38, 2.4.1.-]
  114141594: beta-1,4-galactosyltransferase 3-like [K07968; EC 2.4.1.90, 2.4.1.38, 2.4.1.-]
  b4galt3 (114147654): beta-1,4-galactosyltransferase 3-like isoform X1 [K07968; EC 2.4.1.90, 2.4.1.38, 2.4.1.-]
  b3gnt2b (114138355): N-acetyllactosaminide beta-1,3-N-acetylglucosaminyltransferase 2-like [K00741; EC 2.4.1.149]
  114139733: N-acetyllactosaminide beta-1,3-N-acetylglucosaminyltransferase 2-like [K00741; EC 2.4.1.149]
  114145440: N-acetyllactosaminide beta-1,3-N-acetylglucosaminyltransferase 2-like [K00741; EC 2.4.1.149]
  114149550: N-acetyllactosaminide beta-1,3-N-acetylglucosaminyltransferase 2-like [K00741; EC 2.4.1.149]
  114149947: carbohydrate sulfotransferase 6-like isoform X1 [K09671; EC 2.8.2.-]
  114151709: carbohydrate sulfotransferase 5-like [K09671; EC 2.8.2.-]
  114151717: carbohydrate sulfotransferase 5-like [K09671; EC 2.8.2.-]
  b4galt4 (114152935): beta-1,4-galactosyltransferase 4 [K07969; EC 2.4.1.90, 2.4.1.275, 2.4.1.-]
  b3gnt7l (114135306): UDP-GlcNAc:betaGal beta-1,3-N-acetylglucosaminyltransferase 7-like [K09664; EC 2.4.1.-]
  b3gnt7 (114150846): UDP-GlcNAc:betaGal beta-1,3-N-acetylglucosaminyltransferase 7 [K09664; EC 2.4.1.-]
  114137610: carbohydrate sulfotransferase 1-like [K01022; EC 2.8.2.21]
  chst1 (114143731): carbohydrate sulfotransferase 1 [K01022; EC 2.8.2.21]
  st3gal3b (114146435): CMP-N-acetylneuraminate-beta-1,4-galactoside alpha-2,3-sialyltransferase isoform X1 [K00781; EC 2.4.3.6]
  chst2b (114136917): carbohydrate sulfotransferase 2 [K04745; EC 2.8.2.-]
  114155585: CMP-N-acetylneuraminate-beta-galactosamide- alpha-2,3-sialyltransferase 1-like [K00780; EC 2.4.3.2, 2.4.3.4]
  st3gal2 (114136116): CMP-N-acetylneuraminate-beta-galactosamide- alpha-2,3-sialyltransferase 2 [K03368; EC 2.4.3.2, 2.4.3.4]

The pathway described above: Glycosaminoglycan biosynthesis - keratan sulfate - Xiphophorus couchianus (Monterrey platyfish)
KEGG pathway xco00533
Class: Metabolism > Glycan biosynthesis and metabolism

Keratan sulfate (KS) is a glycosaminoglycan with the basic disaccharide unit of N-acetyllactosamine, Gal(b1-4)GlcNAc(b1-3), with sulfate esters at C-6 of GlcNAc and Gal residues. There are two types of KS distinguished by the protein linkage: type I for N-linked via the N-glycan core structure and type II for O-linked via the O-glycan core 2 structure.
